Organism: Secale cereale
Source: MapMan bin assignment (PLAZA 5.0)

Genes assigned to this bin (3):
- GWHGASIY027200
- GWHGASIY027861
- GWHGASIY023302

MapMan bin: Carbohydrate metabolism > sucrose metabolism > biosynthesis > cytosolic UDP-glucose pyrophosphorylase
Identifier: 3.1.2.6
Parent bin: Carbohydrate metabolism > sucrose metabolism > biosynthesis
